Organism: Heterocephalus glaber
Source: Rat Genome Database Pathway Ontology annotations
Evidence codes: ISO sequence orthology

Genes annotated directly: ISO from SMPDB (57):
Abcc8, Abcc9, Adrb1, Agtr1, Atp1a1, Atp1a3, Atp1b1, Atp1b2, Atp1b3, Atp1b4, Atp2a2, Cacna1c, Cacna1g, Cacna1h, Cacna2d2, Cacnb1, Calm1, Chrm2, Dlg1, Fxyd2, Hcn4, Itpr1, Kcna5, Kcnd3, Kcne1,
Kcne2, Kcnh2, Kcnip2, Kcnj11, Kcnj2, Kcnj3, Kcnj4, Kcnj5, Kcnj8, Kcnk1, Kcnq1, LOC101710111, LOC101721060, Mylk, Plcb1, Pln, Prkaca, Prkar1a, Ryr2, Slc8a1, Snta1, Sntb1, Sntb2, Tnnc1, Tnni1,
Tnni2, Tnni3, Tnnt1, Tnnt2, Tnnt3, Tpm1, Tpm2

Pathway: diltiazem pharmacodynamics pathway
The pathway of diltiazem-target interaction and of the biochemical or physiological responses to drug. The drug is an L-type calcium channel blocker used in the treatment of hypertension and other cardiovascular conditions. Genetic variations can cause differences in the response of the organism to the drug.
Identifier: PW:0002078
Parent terms: is a diltiazem drug pathway
